Tetrahydrofolate biosynthesis in Treponema vincentii F0403

Class: Cofactor biosynthesis. Proteins placed by automatic annotation (unreviewed entries).

Other members. Genes: HMPREF1222_00263 (S3LU29)
